A KEGG organism pathway
Organism: Vibrio rotiferianus (Prokaryotes > Bacteria > other Gammaproteobacteria > Vibrio)
Genes are placed on KEGG's reference pathway by orthology. The organism may not use every step.

## Reaction sequence 1 (genes listed for only part of it)
1. Palmitoyl-CoA => trans-Hexadec-2-enoyl-CoA. Palmitoyl-CoA + FAD <=> trans-Hexadec-2-enoyl-CoA + FADH2 (R01279, EC 1.3.99.-). Catalysed by acyl-CoA dehydrogenase: fadE (BSZ04_12070), BSZ04_13980.
2. trans-Hexadec-2-enoyl-CoA <=> (S)-3-Hydroxyhexadecanoyl-CoA. (S)-3-Hydroxyhexadecanoyl-CoA <=> trans-Hexadec-2-enoyl-CoA + H2O (R04738, EC 4.2.1.17). Catalysed by 3-hydroxyacyl-CoA dehydrogenase / enoyl-CoA hydratase / 3-hydroxybutyryl-CoA epimerase: BSZ04_12480; 3-hydroxyacyl-CoA dehydrogenase / enoyl-CoA hydratase / 3-hydroxybutyryl-CoA epimerase / enoyl-CoA isomerase: BSZ04_23150.
3. (S)-3-Hydroxyhexadecanoyl-CoA <=> 3-Oxopalmitoyl-CoA. (S)-3-Hydroxyhexadecanoyl-CoA + NAD+ <=> 3-Oxopalmitoyl-CoA + NADH + H+ (R04737, EC 1.1.1.35). Catalysed by 3-hydroxyacyl-CoA dehydrogenase / enoyl-CoA hydratase / 3-hydroxybutyryl-CoA epimerase: BSZ04_12480; 3-hydroxyacyl-CoA dehydrogenase / enoyl-CoA hydratase / 3-hydroxybutyryl-CoA epimerase / enoyl-CoA isomerase: BSZ04_23150.
4. 3-Oxopalmitoyl-CoA <=> Tetradecanoyl-CoA + Acetyl-CoA. Tetradecanoyl-CoA + Acetyl-CoA <=> CoA + 3-Oxopalmitoyl-CoA (R03991, EC 2.3.1.16). Catalysed by acetyl-CoA acyltransferase: BSZ04_12475, fadA (BSZ04_23155).
5. Tetradecanoyl-CoA => trans-Tetradec-2-enoyl-CoA. Tetradecanoyl-CoA + FAD <=> trans-Tetradec-2-enoyl-CoA + FADH2 (R03990, EC 1.3.99.-). Catalysed by acyl-CoA dehydrogenase: fadE, BSZ04_13980.
6. trans-Tetradec-2-enoyl-CoA <=> (S)-3-Hydroxytetradecanoyl-CoA. (S)-3-Hydroxytetradecanoyl-CoA <=> trans-Tetradec-2-enoyl-CoA + H2O (R04740, EC 4.2.1.17). Catalysed by 3-hydroxyacyl-CoA dehydrogenase / enoyl-CoA hydratase / 3-hydroxybutyryl-CoA epimerase: BSZ04_12480; 3-hydroxyacyl-CoA dehydrogenase / enoyl-CoA hydratase / 3-hydroxybutyryl-CoA epimerase / enoyl-CoA isomerase: BSZ04_23150.
7. (S)-3-Hydroxytetradecanoyl-CoA <=> 3-Oxotetradecanoyl-CoA. (S)-3-Hydroxytetradecanoyl-CoA + NAD+ <=> 3-Oxotetradecanoyl-CoA + NADH (R04739, EC 1.1.1.35). Catalysed by 3-hydroxyacyl-CoA dehydrogenase / enoyl-CoA hydratase / 3-hydroxybutyryl-CoA epimerase: BSZ04_12480; 3-hydroxyacyl-CoA dehydrogenase / enoyl-CoA hydratase / 3-hydroxybutyryl-CoA epimerase / enoyl-CoA isomerase: BSZ04_23150.
8. 3-Oxotetradecanoyl-CoA <=> Lauroyl-CoA + Acetyl-CoA. Lauroyl-CoA + Acetyl-CoA <=> CoA + 3-Oxotetradecanoyl-CoA (R03858, EC 2.3.1.16). Catalysed by acetyl-CoA acyltransferase: BSZ04_12475, fadA.
9. Lauroyl-CoA => 2-trans-Dodecenoyl-CoA. Lauroyl-CoA + FAD <=> 2-trans-Dodecenoyl-CoA + FADH2 (R03857, EC 1.3.99.-). Catalysed by acyl-CoA dehydrogenase: fadE, BSZ04_13980.
10. 2-trans-Dodecenoyl-CoA <=> (S)-3-Hydroxydodecanoyl-CoA. (S)-3-Hydroxydodecanoyl-CoA <=> 2-trans-Dodecenoyl-CoA + H2O (R04170, EC 4.2.1.17). Catalysed by 3-hydroxyacyl-CoA dehydrogenase / enoyl-CoA hydratase / 3-hydroxybutyryl-CoA epimerase: BSZ04_12480; 3-hydroxyacyl-CoA dehydrogenase / enoyl-CoA hydratase / 3-hydroxybutyryl-CoA epimerase / enoyl-CoA isomerase: BSZ04_23150.
11. (S)-3-Hydroxydodecanoyl-CoA <=> 3-Oxododecanoyl-CoA. (S)-3-Hydroxydodecanoyl-CoA + NAD+ <=> 3-Oxododecanoyl-CoA + NADH + H+ (R04741, EC 1.1.1.35). Catalysed by 3-hydroxyacyl-CoA dehydrogenase / enoyl-CoA hydratase / 3-hydroxybutyryl-CoA epimerase: BSZ04_12480; 3-hydroxyacyl-CoA dehydrogenase / enoyl-CoA hydratase / 3-hydroxybutyryl-CoA epimerase / enoyl-CoA isomerase: BSZ04_23150.
12. 3-Oxododecanoyl-CoA <=> Decanoyl-CoA + Acetyl-CoA. Decanoyl-CoA + Acetyl-CoA <=> CoA + 3-Oxododecanoyl-CoA (R04742, EC 2.3.1.16). Catalysed by acetyl-CoA acyltransferase: BSZ04_12475, fadA.
13. Decanoyl-CoA => trans-Dec-2-enoyl-CoA. Decanoyl-CoA + FAD <=> trans-Dec-2-enoyl-CoA + FADH2 (R04754, EC 1.3.99.-). Catalysed by acyl-CoA dehydrogenase: fadE, BSZ04_13980.
14. trans-Dec-2-enoyl-CoA <=> (S)-Hydroxydecanoyl-CoA. (S)-Hydroxydecanoyl-CoA <=> trans-Dec-2-enoyl-CoA + H2O (R04744, EC 4.2.1.17). Catalysed by 3-hydroxyacyl-CoA dehydrogenase / enoyl-CoA hydratase / 3-hydroxybutyryl-CoA epimerase: BSZ04_12480; 3-hydroxyacyl-CoA dehydrogenase / enoyl-CoA hydratase / 3-hydroxybutyryl-CoA epimerase / enoyl-CoA isomerase: BSZ04_23150.
15. (S)-Hydroxydecanoyl-CoA <=> 3-Oxodecanoyl-CoA. Reaction R04743. No gene is listed for this step.
16. 3-Oxodecanoyl-CoA <=> Octanoyl-CoA + Acetyl-CoA. Octanoyl-CoA + Acetyl-CoA <=> CoA + 3-Oxodecanoyl-CoA (R03778, EC 2.3.1.16). Catalysed by acetyl-CoA acyltransferase: BSZ04_12475, fadA.
17. Octanoyl-CoA => trans-Oct-2-enoyl-CoA. Octanoyl-CoA + FAD <=> trans-Oct-2-enoyl-CoA + FADH2 (R03777, EC 1.3.99.-). Catalysed by acyl-CoA dehydrogenase: fadE, BSZ04_13980.
18. trans-Oct-2-enoyl-CoA <=> (S)-3-Hydroxyoctanoyl-CoA. (S)-3-Hydroxyoctanoyl-CoA <=> trans-Oct-2-enoyl-CoA + H2O (R04746, EC 4.2.1.17). Catalysed by 3-hydroxyacyl-CoA dehydrogenase / enoyl-CoA hydratase / 3-hydroxybutyryl-CoA epimerase: BSZ04_12480; 3-hydroxyacyl-CoA dehydrogenase / enoyl-CoA hydratase / 3-hydroxybutyryl-CoA epimerase / enoyl-CoA isomerase: BSZ04_23150.
19. (S)-3-Hydroxyoctanoyl-CoA <=> 3-Oxooctanoyl-CoA. (S)-3-Hydroxyoctanoyl-CoA + NAD+ <=> 3-Oxooctanoyl-CoA + NADH + H+ (R04745, EC 1.1.1.35). Catalysed by 3-hydroxyacyl-CoA dehydrogenase / enoyl-CoA hydratase / 3-hydroxybutyryl-CoA epimerase: BSZ04_12480; 3-hydroxyacyl-CoA dehydrogenase / enoyl-CoA hydratase / 3-hydroxybutyryl-CoA epimerase / enoyl-CoA isomerase: BSZ04_23150.
20. 3-Oxooctanoyl-CoA <=> Hexanoyl-CoA + Acetyl-CoA. Hexanoyl-CoA + Acetyl-CoA <=> CoA + 3-Oxooctanoyl-CoA (R04747, EC 2.3.1.16). Catalysed by acetyl-CoA acyltransferase: BSZ04_12475, fadA.
21. Hexanoyl-CoA => trans-Hex-2-enoyl-CoA. Hexanoyl-CoA + FAD <=> trans-Hex-2-enoyl-CoA + FADH2 (R04751, EC 1.3.99.-). Catalysed by acyl-CoA dehydrogenase: fadE, BSZ04_13980.
22. trans-Hex-2-enoyl-CoA <=> (S)-Hydroxyhexanoyl-CoA. (S)-Hydroxyhexanoyl-CoA <=> trans-Hex-2-enoyl-CoA + H2O (R04749, EC 4.2.1.17). Catalysed by 3-hydroxyacyl-CoA dehydrogenase / enoyl-CoA hydratase / 3-hydroxybutyryl-CoA epimerase: BSZ04_12480; 3-hydroxyacyl-CoA dehydrogenase / enoyl-CoA hydratase / 3-hydroxybutyryl-CoA epimerase / enoyl-CoA isomerase: BSZ04_23150.
23. (S)-Hydroxyhexanoyl-CoA <=> 3-Oxohexanoyl-CoA. (S)-Hydroxyhexanoyl-CoA + NAD+ <=> 3-Oxohexanoyl-CoA + NADH + H+ (R04748, EC 1.1.1.35). Catalysed by 3-hydroxyacyl-CoA dehydrogenase / enoyl-CoA hydratase / 3-hydroxybutyryl-CoA epimerase: BSZ04_12480; 3-hydroxyacyl-CoA dehydrogenase / enoyl-CoA hydratase / 3-hydroxybutyryl-CoA epimerase / enoyl-CoA isomerase: BSZ04_23150.
24. 3-Oxohexanoyl-CoA <=> Butanoyl-CoA + Acetyl-CoA. Acetyl-CoA + Butanoyl-CoA <=> CoA + 3-Oxohexanoyl-CoA (R01177, EC 2.3.1.16, 2.3.1.9). Catalysed by acetyl-CoA C-acetyltransferase: BSZ04_01155, BSZ04_01700; acetyl-CoA acyltransferase: BSZ04_12475, fadA.
25. Butanoyl-CoA => Crotonoyl-CoA. Butanoyl-CoA + FAD <=> FADH2 + Crotonoyl-CoA (R01175, EC 1.3.99.-). Catalysed by acyl-CoA dehydrogenase: fadE, BSZ04_13980.
26. Crotonoyl-CoA <=> (S)-3-Hydroxybutanoyl-CoA. (S)-3-Hydroxybutanoyl-CoA <=> Crotonoyl-CoA + H2O (R03026, EC 4.2.1.17). Catalysed by 3-hydroxyacyl-CoA dehydrogenase / enoyl-CoA hydratase / 3-hydroxybutyryl-CoA epimerase: BSZ04_12480; 3-hydroxyacyl-CoA dehydrogenase / enoyl-CoA hydratase / 3-hydroxybutyryl-CoA epimerase / enoyl-CoA isomerase: BSZ04_23150.
27. (S)-3-Hydroxybutanoyl-CoA <=> Acetoacetyl-CoA. (S)-3-Hydroxybutanoyl-CoA + NAD+ <=> Acetoacetyl-CoA + NADH + H+ (R01975, EC 1.1.1.35). Catalysed by 3-hydroxyacyl-CoA dehydrogenase / enoyl-CoA hydratase / 3-hydroxybutyryl-CoA epimerase: BSZ04_12480; 3-hydroxyacyl-CoA dehydrogenase / enoyl-CoA hydratase / 3-hydroxybutyryl-CoA epimerase / enoyl-CoA isomerase: BSZ04_23150.
28. Acetoacetyl-CoA <=> Acetyl-CoA. 2 Acetyl-CoA <=> CoA + Acetoacetyl-CoA (R00238, EC 2.3.1.16, 2.3.1.9). Catalysed by acetyl-CoA C-acetyltransferase: BSZ04_01155, BSZ04_01700; acetyl-CoA acyltransferase: BSZ04_12475, fadA.

## Further reactions
Hexadecanoic acid <=> Palmitoyl-CoA. ATP + Hexadecanoic acid + CoA <=> AMP + Palmitoyl-CoA + Diphosphate (R01280, EC 6.2.1.3). Catalysed by long-chain-fatty-acid---CoA ligase: BSZ04_11380, BSZ04_18010, BSZ04_19050, BSZ04_21525.
(S)-3-Hydroxybutanoyl-CoA <=> (R)-3-Hydroxybutanoyl-CoA (R03276, EC 5.1.2.3). Catalysed by 3-hydroxyacyl-CoA dehydrogenase / enoyl-CoA hydratase / 3-hydroxybutyryl-CoA epimerase: BSZ04_12480; 3-hydroxyacyl-CoA dehydrogenase / enoyl-CoA hydratase / 3-hydroxybutyryl-CoA epimerase / enoyl-CoA isomerase: BSZ04_23150.
cis,cis-3,6-Dodecadienoyl-CoA <=> trans,cis-Lauro-2,6-dienoyl-CoA (R04756, EC 5.3.3.8). Catalysed by 3-hydroxyacyl-CoA dehydrogenase / enoyl-CoA hydratase / 3-hydroxybutyryl-CoA epimerase / enoyl-CoA isomerase: BSZ04_23150.
Primary alcohol <=> Aldehyde. Primary alcohol + NAD+ <=> Aldehyde + NADH + H+ (R00623, EC 1.1.1.1). Catalysed by S-(hydroxymethyl)glutathione dehydrogenase / alcohol dehydrogenase: BSZ04_04710; acetaldehyde dehydrogenase / alcohol dehydrogenase: BSZ04_12855; alcohol dehydrogenase: BSZ04_01420.

This pathway is Fatty acid degradation - Vibrio rotiferianus.
KEGG pathway vro00071
Class: Metabolism > Lipid metabolism

## Modules complete in this genome
beta-Oxidation, acyl-CoA synthesis (M00086)
beta-Oxidation (M00087)
